A KEGG organism pathway
Organism: Cystobacter fuscus (Prokaryotes > Bacteria > Myxococcota > Cystobacter)
The steps and any description are KEGG's general ones. This genome's genes are matched to them by orthology.

Reaction sequence 1
1. Acetyl-CoA <=> Acetoacetyl-CoA. 2 Acetyl-CoA <=> CoA + Acetoacetyl-CoA (R00238, EC 2.3.1.9). Catalysed by acetyl-CoA C-acetyltransferase: CYFUS_005057, CYFUS_009317.
2. Acetoacetyl-CoA + Acetyl-CoA => (S)-3-Hydroxy-3-methylglutaryl-CoA. (S)-3-Hydroxy-3-methylglutaryl-CoA + CoA <=> Acetyl-CoA + H2O + Acetoacetyl-CoA (R01978, EC 2.3.3.10). Catalysed by hydroxymethylglutaryl-CoA synthase: CYFUS_007356.
3. (S)-3-Hydroxy-3-methylglutaryl-CoA => (R)-Mevalonate. (R)-Mevalonate + CoA + 2 NADP+ <=> (S)-3-Hydroxy-3-methylglutaryl-CoA + 2 NADPH + 2 H+ (R02082, EC 1.1.1.34). Catalysed by hydroxymethylglutaryl-CoA reductase (NADPH): CYFUS_006500.
4. (R)-Mevalonate => (R)-5-Phosphomevalonate. ATP + (R)-Mevalonate <=> ADP + (R)-5-Phosphomevalonate (R02245, EC 2.7.1.36). Catalysed by mevalonate kinase: CYFUS_006870.
5. (R)-5-Phosphomevalonate => (R)-5-Diphosphomevalonate. ATP + (R)-5-Phosphomevalonate <=> ADP + (R)-5-Diphosphomevalonate (R03245, EC 2.7.4.2). Catalysed by phosphomevalonate kinase: CYFUS_006868.
6. (R)-5-Diphosphomevalonate => Isopentenyl diphosphate. ATP + (R)-5-Diphosphomevalonate <=> ADP + Orthophosphate + Isopentenyl diphosphate + CO2 (R01121, EC 4.1.1.33). Catalysed by diphosphomevalonate decarboxylase: CYFUS_006869.
7. Isopentenyl diphosphate <=> Dimethylallyl diphosphate (R01123, EC 5.3.3.2). Catalysed by isopentenyl-diphosphate Delta-isomerase: CYFUS_006872.

Reaction sequence 2
1. Dimethylallyl diphosphate + Isopentenyl diphosphate => Geranyl diphosphate. Dimethylallyl diphosphate + Isopentenyl diphosphate <=> Diphosphate + Geranyl diphosphate (R01658, EC 2.5.1.1). Catalysed by geranylgeranyl diphosphate synthase, type I: CYFUS_001180, CYFUS_005144; geranylgeranyl diphosphate synthase, type II: CYFUS_006042.
2. Geranyl diphosphate + Isopentenyl diphosphate => trans,trans-Farnesyl diphosphate. Geranyl diphosphate + Isopentenyl diphosphate <=> Diphosphate + trans,trans-Farnesyl diphosphate (R02003, EC 2.5.1.10). Catalysed by geranylgeranyl diphosphate synthase, type I: CYFUS_001180, CYFUS_005144; geranylgeranyl diphosphate synthase, type II: CYFUS_006042.
3. trans,trans-Farnesyl diphosphate + Isopentenyl diphosphate => Geranylgeranyl diphosphate. trans,trans-Farnesyl diphosphate + Isopentenyl diphosphate <=> Diphosphate + Geranylgeranyl diphosphate (R02061, EC 2.5.1.29). Catalysed by geranylgeranyl diphosphate synthase, type I: CYFUS_001180, CYFUS_005144; geranylgeranyl diphosphate synthase, type II: CYFUS_006042.

Further reactions
* (S)-3-Hydroxy-3-methylglutaryl-CoA <=> (R)-Mevalonate. (R)-Mevalonate + CoA + 2 NAD+ <=> (S)-3-Hydroxy-3-methylglutaryl-CoA + 2 NADH + 2 H+ (R02081, EC 1.1.1.88). Catalysed by hydroxymethylglutaryl-CoA reductase: CYFUS_006871.
* D-Glyceraldehyde 3-phosphate + Pyruvate <=> 1-Deoxy-D-xylulose 5-phosphate. Pyruvate + D-Glyceraldehyde 3-phosphate <=> 1-Deoxy-D-xylulose 5-phosphate + CO2 (R05636, EC 2.2.1.7). Catalysed by 1-deoxy-D-xylulose-5-phosphate synthase: CYFUS_006041.
* trans,trans-Farnesyl diphosphate => di-trans,poly-cis-Undecaprenyl diphosphate. trans,trans-Farnesyl diphosphate + 8 Isopentenyl diphosphate <=> di-trans,poly-cis-Undecaprenyl diphosphate + 8 Diphosphate (R06447, EC 2.5.1.31). Catalysed by undecaprenyl diphosphate synthase: CYFUS_002836.

Compounds on the reference map, across all species
Pyruvate; Acetyl-CoA; D-Glyceraldehyde 3-phosphate; Isopentenyl diphosphate; Dimethylallyl diphosphate; Acetoacetyl-CoA; Geranyl diphosphate; Geranylgeranyl diphosphate; (S)-3-Hydroxy-3-methylglutaryl-CoA; (R)-Mevalonate; trans,trans-Farnesyl diphosphate; (R)-5-Phosphomevalonate; (2E,6E)-Farnesol; (R)-5-Diphosphomevalonate; all-trans-Hexaprenyl diphosphate; cis-1,4-Polyisoprene; 2-trans,6-trans-Farnesal; all-trans-Nonaprenyl diphosphate; all-trans-Octaprenyl diphosphate; all-trans-Heptaprenyl diphosphate; Protein C-terminal S-farnesyl-L-cysteine; di-trans,poly-cis-Undecaprenyl diphosphate; Protein C-terminal S-farnesyl-L-cysteine methyl ester; Phytyl diphosphate; ditrans,polycis-Polyprenyl diphosphate; Polyprenol; 2-C-Methyl-D-erythritol 4-phosphate; 4-(Cytidine 5'-diphospho)-2-C-methyl-D-erythritol; 2-Phospho-4-(cytidine 5'-diphospho)-2-C-methyl-D-erythritol; 1-Deoxy-D-xylulose 5-phosphate; 2-C-Methyl-D-erythritol 2,4-cyclodiphosphate; 1-Hydroxy-2-methyl-2-butenyl 4-diphosphate; Isoprene; 2-cis,6-trans-Farnesyl diphosphate; all-trans-Decaprenyl diphosphate; trans,octacis-Decaprenyl diphosphate; Farnesylcysteine; 2-cis,6-cis-Farnesyl diphosphate; tritrans,heptacis-Undecaprenyl diphosphate; trans,polycis-Polyprenyl diphosphate; S-Farnesyl protein; trans,trans-Farnesyl phosphate; Isopentenyl phosphate; (R)-Mevalonate 3-phosphate; (R)-Mevalonate 3,5-bisphosphate; trans-Anhydromevalonate 5-phosphate

Name of this pathway: Terpenoid backbone biosynthesis - Cystobacter fuscus
KEGG pathway cfus00900
Class: Metabolism > Metabolism of terpenoids and polyketides

Terpenoids, also known as isoprenoids, are a large class of natural products consisting of isoprene (C5) units. There are two biosynthetic pathways, the mevalonate pathway and the non-mevalonate pathway or the MEP/DOXP pathway, for the terpenoid building blocks: isopentenyl diphosphate (IPP) and dimethylallyl diphosphate (DMAPP). The action of prenyltransferases then generates higher-order building blocks: geranyl diphosphate (GPP), farsenyl diphosphate (FPP), and geranylgeranyl diphosphate (GGPP), which are the precursors of monoterpenoids (C10), sesquiterpenoids (C15), and diterpenoids (C20), respectively. Condensation of these building blocks gives rise to the precursors of sterols (C30) and carotenoids (C40). The MEP/DOXP pathway is absent in higher animals and fungi, but in green plants the MEP/DOXP and mevalonate pathways co-exist in separate cellular compartments. The MEP/DOXP pathway, operating in the plastids, is responsible for the formation of essential oil monoterpenes and linalyl acetate, some sesquiterpenes, diterpenes, and carotenoids and phytol. The mevalonate pathway, operating in the cytosol, gives rise to triterpenes, sterols, and most sesquiterpenes.

Modules complete in this genome
* C10-C20 isoprenoid biosynthesis, bacteria (M00364)
* C10-C20 isoprenoid biosynthesis, archaea (M00365)
* C5 isoprenoid biosynthesis, mevalonate pathway (M00095)

Related pathways
* Glycolysis / Gluconeogenesis; Steroid biosynthesis; Ubiquinone and other terpenoid-quinone biosynthesis; Cysteine and methionine metabolism; Carotenoid biosynthesis; Sesquiterpenoid and triterpenoid biosynthesis
